Isopentenyl diphosphate biosynthesis via DXP pathway in Nostoc commune NIES-4072

Class: Isoprenoid biosynthesis. Proteins placed by automatic annotation (unreviewed entries).

Sub-pathway: isopentenyl diphosphate from 1-deoxy-D-xylulose 5-phosphate
Step 1 of 6: 1-deoxy-D-xylulose-5-phosphate reductoisomerase (EC 1.1.1.267). Genes: dxr (NIES4072_26960, A0A2R5FJU9)
  2-C-methyl-D-erythritol 4-phosphate + NADP(+) = 1-deoxy-D-xylulose 5-phosphate + NADPH + H(+) [RHEA:13717]
Step 2 of 6: 2-C-methyl-D-erythritol 4-phosphate cytidylyltransferase (EC 2.7.7.60). Genes: ispD (NIES4072_30520, A0A2R5FM78)
  2-C-methyl-D-erythritol 4-phosphate + CTP + H(+) = 4-CDP-2-C-methyl-D-erythritol + diphosphate [RHEA:13429]
Step 3 of 6: 4-(cytidine 5'-diphospho)-2-C-methyl-D-erythritol kinase (EC 2.7.1.148). Genes: ispE (NIES4072_61370, A0A2R5FUK2)
  4-CDP-2-C-methyl-D-erythritol + ATP = 4-CDP-2-C-methyl-D-erythritol 2-phosphate + ADP + H(+) [RHEA:18437]
Step 4 of 6: 2-C-methyl-D-erythritol 2,4-cyclodiphosphate synthase (EC 4.6.1.12). Genes: ispF (NIES4072_39010, A0A2R5FN79)
  4-CDP-2-C-methyl-D-erythritol 2-phosphate = 2-C-methyl-D-erythritol 2,4-cyclic diphosphate + CMP [RHEA:23864]
Step 5 of 6: (E)-4-hydroxy-3-methylbut-2-enyl-diphosphate synthase (ferredoxin) (EC 1.17.7.1). Genes: ispG (NIES4072_30440, A0A2R5FKS1)
  (2E)-4-hydroxy-3-methylbut-2-enyl diphosphate + 2 oxidized [2Fe-2S]-[ferredoxin] + H2O = 2-C-methyl-D-erythritol 2,4-cyclic diphosphate + 2 reduced [2Fe-2S]-[ferredoxin] + H(+) [RHEA:26119]
Step 6 of 6: 4-hydroxy-3-methylbut-2-enyl diphosphate reductase (EC 1.17.7.4). Genes: ispH (NIES4072_04780, A0A2R5FED4)
  isopentenyl diphosphate + 2 oxidized [2Fe-2S]-[ferredoxin] + H2O = (2E)-4-hydroxy-3-methylbut-2-enyl diphosphate + 2 reduced [2Fe-2S]-[ferredoxin] + 2 H(+) [RHEA:24488]
  dimethylallyl diphosphate + 2 oxidized [2Fe-2S]-[ferredoxin] + H2O = (2E)-4-hydroxy-3-methylbut-2-enyl diphosphate + 2 reduced [2Fe-2S]-[ferredoxin] + 2 H(+) [RHEA:24825]
